Organism: Homo sapiens

Predicted complexes listed under this subunit:
RPL7, [this subunit], RACK1, HES1, SIRT1 [Compleat, NetworkBlast]
[this subunit], MAGOH, DDX54, PYM1, LYAR, RBM8A [Compleat, NetworkBlast]
CASC3, EIF4A3, [this subunit], MAGOH, DDX54, PYM1, RBM8A [Compleat, NetworkBlast]
RPL17, RPL13, RPL27A, RPL21, RPL29, RPS3A, [this subunit], RPL27, RPL7A, RPL23A, RPL32, RPL11, SUMO1, RPL6, RPL36AL [Compleat, NetworkBlast]

Subunit: RPL26